Aminoacyl-tRNA synthetases in Capillimicrobium parvum 0166 1

Genome GCF_021172045.1 (Actinomycetota); 21 of 26 orthologous groups present.

- AlaS, Alanyl-tRNA synthetase (COG0013; EC 6.1.1.7): DSM104329_RS17800 (WP_259311195.1, 878 aa)
- ArgS, Arginyl-tRNA synthetase (COG0018; EC 6.1.1.19): DSM104329_RS08080 (WP_259314906.1, 530 aa)
- AspS, Aspartyl-tRNA synthetase (COG0173; EC 6.1.1.12): DSM104329_RS17840 (WP_259311203.1, 583 aa)
- CysS, Cysteinyl-tRNA synthetase (COG0215; EC 6.1.1.16): DSM104329_RS21715 (WP_259311945.1, 447 aa)
- GatA, Asp-tRNAAsn/Glu-tRNAGln amidotransferase A subunit or related amidase (COG0154; EC 6.3.5.7): DSM104329_RS01145 (WP_259313557.1, 485 aa), DSM104329_RS01810 (WP_259313685.1, 490 aa), DSM104329_RS06010 (WP_259314490.1, 515 aa), DSM104329_RS09360 (WP_259315169.1, 463 aa), DSM104329_RS10890 (WP_259315463.1, 419 aa), DSM104329_RS13230 (WP_259315913.1, 486 aa), DSM104329_RS14800 (WP_259310612.1, 535 aa), DSM104329_RS17275 (WP_259311095.1, 474 aa), DSM104329_RS19015 (WP_259311427.1, 472 aa), DSM104329_RS27760 (WP_259313119.1, 465 aa), DSM104329_RS27875 (WP_259313142.1, 473 aa), DSM104329_RS27980 (WP_259313163.1, 479 aa)
- GatB, Asp-tRNAAsn/Glu-tRNAGln amidotransferase B subunit (COG0064): DSM104329_RS13235 (WP_259315914.1, 473 aa)
- GatC, Asp-tRNAAsn/Glu-tRNAGln amidotransferase C subunit (COG0721): DSM104329_RS13225 (WP_259315912.1, 94 aa)
- GRS1, Glycyl-tRNA synthetase (COG0423; EC 6.1.1.14): DSM104329_RS05005 (WP_259314295.1, 469 aa)
- HisS, Histidyl-tRNA synthetase (COG0124; EC 6.1.1.21): DSM104329_RS13545 (WP_259315972.1, 308 aa), DSM104329_RS17845 (WP_259311204.1, 414 aa)
- IleS, Isoleucyl-tRNA synthetase (COG0060; EC 6.1.1.5): DSM104329_RS28135 (WP_259313190.1, 1025 aa)
- LeuS, Leucyl-tRNA synthetase (COG0495; EC 6.1.1.4): DSM104329_RS19800 (WP_259311575.1, 822 aa)
- LysU, Lysyl-tRNA synthetase (class II) (COG1190; EC 6.1.1.6): DSM104329_RS17575 (WP_259311150.1, 1117 aa), DSM104329_RS21835 (WP_259311969.1, 483 aa)
- MetG, Methionyl-tRNA synthetase (COG0143; EC 6.1.1.10): DSM104329_RS05050 (WP_259314304.1, 504 aa)
- PheS, Phenylalanyl-tRNA synthetase alpha subunit (COG0016; EC 6.1.1.20): DSM104329_RS13095 (WP_259315886.1, 353 aa)
- PheT, Phenylalanyl-tRNA synthetase beta subunit (COG0072; EC 6.1.1.20): DSM104329_RS13100 (WP_259315887.1, 797 aa)
- ProS, Prolyl-tRNA synthetase (COG0442; EC 6.1.1.15): DSM104329_RS13715 (WP_259316005.1, 548 aa)
- SerS, Seryl-tRNA synthetase (COG0172; EC 6.1.1.11): DSM104329_RS02870 (WP_259313890.1, 416 aa)
- TrpS, Tryptophanyl-tRNA synthetase (COG0180; EC 6.1.1.2): DSM104329_RS10885 (WP_259315462.1, 329 aa)
- TyrS, Tyrosyl-tRNA synthetase (COG0162; EC 6.1.1.1): DSM104329_RS13490 (WP_259315964.1, 382 aa)
- ThrS, Threonyl-tRNA synthetase (COG0441; EC 6.1.1.3): DSM104329_RS13065 (WP_259315880.1, 642 aa)
- ValS, Valyl-tRNA synthetase (COG0525; EC 6.1.1.9): DSM104329_RS19950 (WP_259311603.1, 847 aa)
Not found in this genome: AsnS (COG0017), GlyS (COG0751), GlyQ (COG0752), LysS (COG1384), SepRS (COG2024)
